Amino Acid Metabolism in Deinococcus murrayi DSM 11303
Subsystem of EMBL GEMs Deinococcus murrayi DSM 11303, a genome-scale metabolic model of Deinococcus murrayi DSM 11303. It holds 6 reactions and 6 genes.
The model file names no subsystems; reactions are grouped by the subsystem or pathway that their identifiers have in BiGG, VMH, KEGG or MetaCyc, so a group may be only a fragment of its pathway.

1. L-alanine dehydrogenase, EC 1.4.1.1
   L-Alanine + H2O + NAD+ -> H+ + NADH + Ammonium + Pyruvate  (cytosol)
   Genes: WP_027461390.1

2. Carboxyspermidine dehydrogenase, EC 1.5.1.43
   L-Aspartate 4-semialdehyde + H+ + NADPH + Putrescine -> H2O + NADP+ + Carboxyspermidine  (cytosol)
   Genes: WP_027461322.1

3. Carboxynorspermidine decarboxylase, EC 4.1.1.96
   H+ + Carboxyspermidine -> CO2 + Spermidine  (cytosol)
   Genes: WP_027460998.1

4. Ornithine transacetylase, EC 2.3.1.35
   N2-Acetyl-L-ornithine + L-Glutamate <-> N-Acetyl-L-glutamate + Ornithine  (cytosol)
   Genes: WP_027460438.1 or WP_027461400.1

5. Phenylacetate-CoA ligase (hydroxyphenylacetate), EC 6.2.1.-
   ATP + CoA + 4-Hydroxyphenylacetate -> AMP + Diphosphate + 4 Hydroxyphenylacetyl CoA C29H42N7O18P3S  (cytosol)
   Genes: WP_027461238.1

6. Phenylacetate-CoA ligase (indoleacetate)
   ATP + CoA + Indole 3 acetate -> AMP + Diphosphate + S-2-(indol-3-yl)acetyl-CoA  (cytosol)
   Genes: WP_027461238.1

Genes: WP_027461390.1, WP_027460998.1, WP_027461322.1, WP_027460438.1, WP_027461400.1, WP_027461238.1